# Glycerolipid metabolism - Kutzneria buriramensis
KEGG pathway kbr00561
Organism: Kutzneria buriramensis (Prokaryotes > Bacteria > Actinomycetota > Kutzneria)
Derived from the reference map by orthology, which does not show that the pathway is active here.
Only part of this genome's gene assignments is listed here.
Class: Metabolism > Lipid metabolism

Reactions:
Glycerol => sn-Glycerol 3-phosphate. ATP + Glycerol <=> ADP + sn-Glycerol 3-phosphate (R00847, EC 2.7.1.30). Catalysed by glycerol kinase: glpK (Q4V65_18580), glpK (Q4V65_18595), glpK (Q4V65_30335).
Digalactosyl-diacylglycerol => 1,2-Diacyl-3-beta-D-galactosyl-sn-glycerol. Digalactosyl-diacylglycerol + H2O <=> 1,2-Diacyl-3-beta-D-galactosyl-sn-glycerol + D-Galactose (R04470, EC 3.2.1.22). Catalysed by alpha-galactosidase: Q4V65_06700, Q4V65_12195.
Glycerone => Glycerone phosphate. Phosphoenolpyruvate + Glycerone <=> Pyruvate + Glycerone phosphate (R01012, EC 2.7.1.121). Catalysed by phosphoenolpyruvate---glycerone phosphotransferase subunit DhaK: dhaK (Q4V65_32055), dhaK (Q4V65_49610); phosphoenolpyruvate---glycerone phosphotransferase subunit DhaL: dhaL (Q4V65_32060), dhaL (Q4V65_49605); phosphoenolpyruvate---glycerone phosphotransferase subunit DhaM: dhaM (Q4V65_32065), dhaM (Q4V65_49625).
D-Glyceraldehyde <=> D-Glycerate. D-Glyceraldehyde + NAD+ + H2O <=> D-Glycerate + NADH + H+ (R01752, EC 1.2.1.3). Catalysed by aldehyde dehydrogenase (NAD+): Q4V65_48155.
